A KEGG organism pathway
Organism: Thermococcus celer (Prokaryotes > Archaea > Methanobacteriota > Thermococcus)
The steps and any description are KEGG's general ones. This genome's genes are matched to them by orthology.
Only part of this genome's gene assignments is listed here.

## Genes
* A3L02_09665: hypothetical protein [K02316; EC 2.7.7.101]
* A3L02_06365: DNA ligase [K10747; EC 6.5.1.1, 6.5.1.6, 6.5.1.7]

This pathway is Homologous recombination - Thermococcus celer.
KEGG pathway tce03440
Class: Genetic Information Processing > Replication and repair

Homologous recombination (HR) is essential for the accurate repair of DNA double-strand breaks (DSBs), potentially lethal lesions. HR takes place in the late S-G2 phase of the cell cycle and involves the generation of a single-stranded region of DNA, followed by strand invasion, formation of a Holliday junction, DNA synthesis using the intact strand as a template, branch migration and resolution. It is investigated that RecA/Rad51 family proteins play a central role. The breast cancer susceptibility protein Brca2 and the RecQ helicase BLM (Bloom syndrome mutated) are tumor suppressors that maintain genome integrity, at least in part, through HR.
